Phylloquinone biosynthesis

Organism: Cannabis sativa subsp. indica
Source: Plant Reactome R-CSK-1119498; GO: phylloquinone biosynthetic process (GO:0042372)

Inferred computationally, by protein orthology, from the curated rice pathway; names of forms and residue numbers follow that pathway's proteins.

Parent pathway: Cofactor biosyntheses

Steps:

Step 1: isochorismate synthase, plastid
CRSM => isochorismate
Compartment: plastid stroma
Catalysed by: PK03778.1, isochorismate synthase activity (EC 5.4.4.2)
Where:
  CRSM = chorismic acid
  isochorismate = isochorismic acid

Members (1): PK03778.1